Organism: Homo sapiens
Evidence: text mining, prediction, high-throughput screens or automatic expansion of pathway diagrams; not curated as such by hand

Text-mined or predicted regulation:
- FOSB+JUN complex induces transcription of [this gene product] [ExTRI; PMID 17277740, 18661553, 20979157, 24341438]
- FOSB+JUNB complex induces transcription of [this gene product] [ExTRI; PMID 17277740, 18661553, 20979157, 24341438]
- FOSB+JUND complex induces transcription of [this gene product] [ExTRI; PMID 17277740, 18661553, 20979157, 24341438]
- FOSL1+JUN complex induces transcription of [this gene product] [ExTRI; PMID 17277740, 18661553, 20979157, 24341438]
- FOSL1+JUNB complex induces transcription of [this gene product] [ExTRI; PMID 17277740, 18661553, 20979157, 24341438]
- FOSL1+JUND complex induces transcription of [this gene product] [ExTRI; PMID 17277740, 18661553, 20979157, 24341438]
- FOSL2+JUN complex induces transcription of [this gene product] [ExTRI; PMID 17277740, 18661553, 20979157, 24341438]
- FOSL2+JUNB complex induces transcription of [this gene product] [ExTRI; PMID 17277740, 18661553, 20979157, 24341438]
- FOSL2+JUND complex induces transcription of [this gene product] [ExTRI; PMID 17277740, 18661553, 20979157, 24341438]
- FOS+JUN complex induces transcription of [this gene product] [ExTRI; PMID 17277740, 18661553, 20979157, 24341438]
- FOS+JUNB complex induces transcription of [this gene product] [ExTRI; PMID 17277740, 18661553, 20979157, 24341438]
- FOS+JUND complex induces transcription of [this gene product] [ExTRI; PMID 17277740, 18661553, 20979157, 24341438]
- JUN complex induces transcription of [this gene product] [ExTRI; PMID 17277740, 18661553, 20979157, 24341438]
- JUNB complex induces transcription of [this gene product] [ExTRI; PMID 17277740, 18661553, 20979157, 24341438]
- JUNB+JUND complex induces transcription of [this gene product] [ExTRI; PMID 17277740, 18661553, 20979157, 24341438]
- JUND complex induces transcription of [this gene product] [ExTRI; PMID 17277740, 18661553, 20979157, 24341438]
- JUN+JUNB complex induces transcription of [this gene product] [ExTRI; PMID 17277740, 18661553, 20979157, 24341438]
- JUN+JUND complex induces transcription of [this gene product] [ExTRI; PMID 17277740, 18661553, 20979157, 24341438]
- JUN (Transcription factor Jun) induces transcription of [this gene product] [ExTRI; PMID 7937838, 9070380]
- CEBPB (CCAAT/enhancer-binding protein beta) induces transcription of [this gene product] [ExTRI; PMID 24341438]
- DNMT1 (DNA (cytosine-5)-methyltransferase 1) induces transcription of [this gene product] [ExTRI; PMID 16329111]
- FOS (Protein c-Fos) induces transcription of [this gene product] [ExTRI; PMID 9070380]
- KDM5B (Lysine-specific demethylase 5B) induces transcription of [this gene product] [ExTRI; PMID 17709396]
- LITAF (Lipopolysaccharide-induced tumor necrosis factor-alpha factor) induces transcription of [this gene product] [ExTRI; PMID 22353467]
- MTF2 (Metal-response element-binding transcription factor 2) induces transcription of [this gene product] [ExTRI; PMID 19691054]
- NFKB1 (Nuclear factor NF-kappa-B p105 subunit) induces transcription of [this gene product] [ExTRI; PMID 9622069]
- PITX1 (Pituitary homeobox 1) induces transcription of [this gene product] [ExTRI; PMID 12598657]
- PURB (Transcriptional regulator protein Pur-beta) induces transcription of [this gene product] [ExTRI; PMID 11751932]
- SNAI1 (Zinc finger protein SNAI1) induces transcription of [this gene product] [ExTRI; PMID 22932696]
- STAT3 (Signal transducer and activator of transcription 3) induces transcription of [this gene product] [ExTRI; PMID 23374901]
- YBX1 (Y-box-binding protein 1) induces transcription of [this gene product] [ExTRI; PMID 11751932]
- Transcription factors without a cited paper, each regulates transcription of [this gene product]: BRF2, DEAF1, EHF, EPAS1, FLI1, HES1, HOXA9, HOXB7, HOXC11, HSF1, MBD2, NR1H3, OVOL2, POU2F1, PPARG, RFX2, SNAPC4, TERF2, ZBTB11, ZNF197, ZNF274, ZNF592, ZNF644 [ReMap, DoRothEA confidence D]; CTCF, STAT1 [PAZAR, DoRothEA confidence D]; E2F4 [ARACNe-GTEx, PAZAR, DoRothEA confidence D]; TP53 [ARACNe-GTEx, ReMap, DoRothEA confidence C]

Target: MCAT
Identifier: Q8IVS2
Protein name: Malonyl-CoA-acyl carrier protein transacylase, mitochondrial